Gut microbiome atlas model msp_2009: Porphyrin and chlorophyll metabolism
Organism: unclassified Ruminococcaceae (metagenomic species pangenome msp_2009)
13 reactions.
The model file names no subsystems; reactions are grouped by the subsystem or pathway that their identifiers have in BiGG, VMH, KEGG or MetaCyc, so a group may be only a fragment of its pathway.

reaction | equation | compartment | EC | gene rule | PMID
rxn00029: 5-Aminolevulinate hydro-lyase(adding 5-aminolevulinate and | 2 5-Aminolevulinate => 2 H2O + H+ + Porphobilinogen | cytosol | 4.2.1.24 | - | -
rxn00060: Porphobilinogen ammonia-lyase (polymerizing) | H2O + 4 Porphobilinogen => 4 NH3 + Hydroxymethylbilane | cytosol | 2.5.1.61, 4.3.1.8 | - | -
rxn02264: Hydroxymethylbilane hydro-lyase(cyclizing) | Hydroxymethylbilane <=> H2O + UroporphyrinogenIII | cytosol | 4.2.1.75 | - | -
rxn00224: Protoporphyrin ferro-lyase | Protoporphyrin + Fe2+ => Heme + 2 H+ | cytosol | 4.99.1.1 | - | -
rxn01629: (S)-4-Amino-5-oxopentanoate 4,5-aminomutase | 5-Aminolevulinate <=> L-Glutamate1-semialdehyde | cytosol | 5.4.3.8 | - | -
rxn06591: L-glutamate-semialdehyde: NADP+ | NADPH + H+ + L-Glutamyl-tRNA-Glu <=> NADP + L-Glutamate1-semialdehyde + tRNA-Glu | cytosol | 1.2.1.70 | - | -
rxn06937: L-Glutamate:tRNA(Glu) ligase (AMP-forming) | ATP + L-Glutamate + H+ + tRNA-Glu => PPi + AMP + L-Glutamyl-tRNA-Glu | cytosol | 6.1.1.17, 6.1.1.24 | - | -
rxn02733: Mg-protoporphyrin IX magnesium-lyase | H2O + ATP + Mg + Protoporphyrin <=> ADP + Phosphate + 3 H+ + Mg-protoporphyrin IX | cytosol | 6.6.1.1 | - | -
rxn03150: alpha-ribazole 5-phosphate phosphatase | H2O + alpha-Ribazole 5'-phosphate => Phosphate + H+ + alpha-Ribazole | cytosol | 3.1.3.73 | - | -
rxn03536: Adenosyl cobinamide kinase | ADP + H+ + Adenosyl cobinamide phosphate => ATP + Adenosyl cobinamide | cytosol | 2.7.1.156 | - | -
rxn03537: Adenosyl cobinamide phosphate guanyltransferase | GTP + H+ + Adenosyl cobinamide phosphate <=> PPi + Adenosylcobinamide-GDP | cytosol | 2.7.7.62 | - | -
rxn04413 | GDP + H+ + Adenosyl cobinamide phosphate => GTP + Adenosyl cobinamide | cytosol | 2.7.1.156 | - | -
rxn04704: coproporphyrinogen-III:S-adenosyl-L-methionine | 2 S-Adenosyl-L-methionine + CoproporphyrinogenIII <=> 2 CO2 + 2 L-Methionine + ProtoporphyrinogenIX + 2 5'-Deoxyadenosine | cytosol | 1.3.99.22 | - | -